AGORA2 Gordonibacter pamelaeae ERR2221155: Glutamate metabolism
Organism: Gordonibacter pamelaeae ERR2221155
6 reactions and 8 genes.
Reactions are grouped by the subsystem they have in other AGORA2 strains.

1. glutamate racemase (GLUR), EC 5.1.1.3
   D-Glutamate <-> L-glutamate  (cytoplasm)
   Genes: ERR2221155.contigs.RAST.CDS.2611

2. Glutamine Synthetase (GLNS), EC 6.3.1.2
   ATP + L-glutamate + Ammonium -> ADP + L-glutamine + H+ + phosphate  (cytoplasm)
   Genes: ERR2221155.contigs.RAST.CDS.1037 or ERR2221155.contigs.RAST.CDS.2473 or ERR2221155.contigs.RAST.CDS.2385

3. L-Glutamate:NADP+ oxidoreductase (transaminating) (GLUOX), EC 1.4.1.13
   2 L-glutamate + NADP+ <-> 2-Oxoglutarate + L-glutamine + H+ + NADPH  (cytoplasm)
   Genes: ERR2221155.contigs.RAST.CDS.3411 and ERR2221155.contigs.RAST.CDS.2476

4. glutamate dehydrogenase (NADP) (GLUDy), EC 1.4.1.4
   L-glutamate + H2O + NADP+ <-> 2-Oxoglutarate + H+ + NADPH + Ammonium  (cytoplasm)
   Genes: ERR2221155.contigs.RAST.CDS.2212

5. Glutamate Decarboxylase (GLUDC), EC 4.1.1.15
   L-glutamate + H+ -> 4-Aminobutanoate + CO2  (cytoplasm)
   Genes: ERR2221155.contigs.RAST.CDS.3119

6. 1-pyrroline-5-carboxylate dehydrogenase (P5CD), EC 1.5.1.12
   1-Pyrroline-5-carboxylate + 2 H2O + NAD+ -> L-glutamate + H+ + NADH  (cytoplasm)

Genes: ERR2221155.contigs.RAST.CDS.1037, ERR2221155.contigs.RAST.CDS.2473, ERR2221155.contigs.RAST.CDS.2385, ERR2221155.contigs.RAST.CDS.3119, ERR2221155.contigs.RAST.CDS.2212, ERR2221155.contigs.RAST.CDS.3411, ERR2221155.contigs.RAST.CDS.2476, ERR2221155.contigs.RAST.CDS.2611